Ascorbate and aldarate metabolism - Micromonospora robiginosa
KEGG pathway mfeu00053
Organism: Micromonospora robiginosa (Prokaryotes > Bacteria > Actinomycetota > Micromonospora)
Derived from the reference map by orthology, which does not show that the pathway is active here.
Class: Metabolism > Carbohydrate metabolism

[Reactions]
  UDP-glucose => UDP-glucuronate. UDP-glucose + H2O + 2 NAD+ <=> UDP-glucuronate + 2 NADH + 2 H+ (R00286, EC 1.1.1.22). Catalysed by UDPglucose 6-dehydrogenase: H1D33_11320.
  L-Gulonate <=> L-Gulono-1,4-lactone. L-Gulono-1,4-lactone + H2O <=> L-Gulonate (R02933, EC 3.1.1.17). Catalysed by gluconolactonase: H1D33_18225.
  L-Ribulose 5-phosphate <=> D-Xylulose 5-phosphate (R05850, EC 5.1.3.4). Catalysed by L-ribulose-5-phosphate 4-epimerase: H1D33_24225.
  L-Galactose => L-Galactono-1,4-lactone. L-Galactose + NAD+ <=> L-Galactono-1,4-lactone + NADH + H+ (R07675, EC 1.1.1.122). Catalysed by D-threo-aldose 1-dehydrogenase: H1D33_25130.
  D-Glucuronolactone <=> D-Glucarate. D-Glucuronolactone + NAD+ + 2 H2O <=> D-Glucarate + NADH + H+ (R02957, EC 1.2.1.3). Catalysed by aldehyde dehydrogenase (NAD+): H1D33_10625, H1D33_17420.
  2,5-Dioxopentanoate <=> 2-Oxoglutarate. 2,5-Dioxopentanoate + NADP+ + H2O <=> 2-Oxoglutarate + NADPH + H+ (R00264, EC 1.2.1.3). Catalysed by aldehyde dehydrogenase (NAD+): H1D33_10625, H1D33_17420.
